Organism: Winogradskyella epiphytica. Proteins placed by automatic annotation (unreviewed entries).

Member: thymidylate synthase (EC 2.1.1.45). Genes: thyA (DFQ11_10463, A0A2V4YC32)
  dUMP + (6R)-5,10-methylene-5,6,7,8-tetrahydrofolate = 7,8-dihydrofolate + dTMP [RHEA:12104]

Pathway: dTTP biosynthesis (pyrimidine metabolism) in Winogradskyella epiphytica.
